pyruvate fermentation to acetate VIII in Hypericibacter adhaerens
Subsystem of Hypericibacter-adhaerens (paromita98/RECONSTRUCTION-OF-GENOME-SCALE-METABOLIC-MODEL), a genome-scale metabolic model of Hypericibacter adhaerens. It holds 6 reactions and 32 genes.

- H+ + Pyruvate + TPP => CO2 + 2-Hydroxyethyl-ThPP in the cytosol. pyruvate:thiamin diphosphate acetaldehydetransferase (decarboxylating) (EC 2.2.1.6, 4.1.3.18), encoded by (NZ_CP042582_1_1011603_1009966 or NZ_CP042582_1_1336927_1335323 or NZ_CP042582_1_1374191_1375942 or NZ_CP042582_1_2147610_2146015 or NZ_CP042582_1_2844001_2845590) and NZ_CP042582_1_2492774_2493724.
- TPP + Acetaldehyde <=> 2-Hydroxyethyl-ThPP in the cytosol. rxn00544 (EC 4.1.1.1), no gene assigned.
- H+ + Pyruvate => CO2 + Acetaldehyde in the cytosol. pyruvate carboxy-lyase (acetaldehyde-forming) (EC 4.1.1.1), no gene assigned.
- H2O + NADP + Acetaldehyde => 2 H+ + NADPH + Acetate in the cytosol. Acetaldehyde:NADP+ oxidoreductase (EC 1.2.1.4), encoded by NZ_CP042582_1_1453657_1452206 or NZ_CP042582_1_1991479_1992948 or NZ_CP042582_1_2425901_2427379 or NZ_CP042582_1_2951513_2950020 or NZ_CP042582_1_2965782_2967065 or NZ_CP042582_1_3361473_3360076 or NZ_CP042582_1_4032050_4030602 or NZ_CP042582_1_4076537_4075089 or NZ_CP042582_1_5062101_5063570 or NZ_CP042582_1_5118414_5119880 or NZ_CP042582_1_5321985_5320555 or NZ_CP042582_1_5355824_5357293 or NZ_CP042582_1_714581_713151 or NZ_CP042582_1_722218_720725 or NZ_CP042582_1_957101_958552.
- H2O + NADP + 6-Oxohexanoate <=> 2 H+ + NADPH + Adipate in the cytosol. 6-Oxohexanoate:NADP oxidoreductase (EC 1.2.1.4), encoded by NZ_CP042582_1_1089417_1090826 or NZ_CP042582_1_1793928_1795355 or NZ_CP042582_1_1991488_1992942 or NZ_CP042582_1_2425901_2427379 or NZ_CP042582_1_2951513_2950020 or NZ_CP042582_1_2965620_2967080 or NZ_CP042582_1_3361461_3360064 or NZ_CP042582_1_4032050_4030602 or NZ_CP042582_1_4076537_4075089 or NZ_CP042582_1_4664108_4662582 or NZ_CP042582_1_5062149_5063594 or NZ_CP042582_1_5118402_5119871 or NZ_CP042582_1_5321976_5320555 or NZ_CP042582_1_5355824_5357293 or NZ_CP042582_1_714581_713151 or NZ_CP042582_1_716222_714810 or NZ_CP042582_1_722218_720725 or NZ_CP042582_1_957143_958567.
- H+ + 4MOP => CO2 + 3-Methylbutanal in the cytosol. 4-Methyl-2-oxopentanoate decarboxylase (EC 4.1.1.1), no gene assigned.